Isopentenyl diphosphate biosynthesis via DXP pathway in Lebetimonas natsushimae

Class: Isoprenoid biosynthesis. Proteins placed by automatic annotation (unreviewed entries).

Sub-pathway: isopentenyl diphosphate from 1-deoxy-D-xylulose 5-phosphate
Step 1 of 6: 1-deoxy-D-xylulose-5-phosphate reductoisomerase (EC 1.1.1.267). Genes: dxr (LNAT_P0239, A0A292YCB5)
  2-C-methyl-D-erythritol 4-phosphate + NADP(+) = 1-deoxy-D-xylulose 5-phosphate + NADPH + H(+) [RHEA:13717]
Step 2 of 6: 2-C-methyl-D-erythritol 4-phosphate cytidylyltransferase (EC 2.7.7.60). Genes: ispD (LNAT_P0147, A0A292Y7X1)
  2-C-methyl-D-erythritol 4-phosphate + CTP + H(+) = 4-CDP-2-C-methyl-D-erythritol + diphosphate [RHEA:13429]
Step 3 of 6: 4-(cytidine 5'-diphospho)-2-C-methyl-D-erythritol kinase (EC 2.7.1.148). Genes: ispE (LNAT_P0521, A0A292YCM7)
  4-CDP-2-C-methyl-D-erythritol + ATP = 4-CDP-2-C-methyl-D-erythritol 2-phosphate + ADP + H(+) [RHEA:18437]
Step 4 of 6: 2-C-methyl-D-erythritol 2,4-cyclodiphosphate synthase (EC 4.6.1.12); 2-C-methyl-D-erythritol 4-phosphate cytidylyltransferase (EC 2.7.7.60). Genes: ispDF (LNAT_P1134, A0A292YCU6)
  4-CDP-2-C-methyl-D-erythritol 2-phosphate = 2-C-methyl-D-erythritol 2,4-cyclic diphosphate + CMP [RHEA:23864]
  2-C-methyl-D-erythritol 4-phosphate + CTP + H(+) = 4-CDP-2-C-methyl-D-erythritol + diphosphate [RHEA:13429]
Step 5 of 6: (E)-4-hydroxy-3-methylbut-2-enyl-diphosphate synthase (flavodoxin) (EC 1.17.7.3). Genes: ispG (LNAT_P0818, A0A292Y9G3)
  (2E)-4-hydroxy-3-methylbut-2-enyl diphosphate + oxidized [flavodoxin] + H2O + 2 H(+) = 2-C-methyl-D-erythritol 2,4-cyclic diphosphate + reduced [flavodoxin] [RHEA:43604]
Step 6 of 6: 4-hydroxy-3-methylbut-2-enyl diphosphate reductase (EC 1.17.7.4). Genes: ispH (LNAT_P1485, A0A292YHE1)
  isopentenyl diphosphate + 2 oxidized [2Fe-2S]-[ferredoxin] + H2O = (2E)-4-hydroxy-3-methylbut-2-enyl diphosphate + 2 reduced [2Fe-2S]-[ferredoxin] + 2 H(+) [RHEA:24488]
  dimethylallyl diphosphate + 2 oxidized [2Fe-2S]-[ferredoxin] + H2O = (2E)-4-hydroxy-3-methylbut-2-enyl diphosphate + 2 reduced [2Fe-2S]-[ferredoxin] + 2 H(+) [RHEA:24825]
